Purine nucleoside salvage in Tessaracoccus rhinocerotis

Class: Purine metabolism. Proteins placed by automatic annotation (unreviewed entries).

Member: purine-nucleoside phosphorylase (EC 2.4.2.1). Genes: FOJ82_02660 (A0A553K512)
  a purine 2'-deoxy-D-ribonucleoside + phosphate = a purine nucleobase + 2-deoxy-alpha-D-ribose 1-phosphate [RHEA:36431]
